Heme synthesis in Mycoplasma hyopneumoniae 168
Subsystem of AGORA2 Mycoplasma hyopneumoniae 168, a genome-scale metabolic model of Mycoplasma hyopneumoniae 168, version 2.01. It holds 4 reactions.
Reactions are grouped by the subsystem they have in other AGORA2 strains.

1. Uroporphyrinogen Decarboxylase (Uroporphyrinogen Iii), EC 4.1.1.37
   4 proton + Uroporphyrinogen III -> 4 Carbon dioxide + Coproporphyrinogen III  (cytoplasm)

2. Coproporphyrinogen Oxidase (O2 Required), EC 1.3.3.3
   Coproporphyrinogen III + 2 proton + O2 -> 2 Carbon dioxide + 2 Water + Protoporphyrinogen IX  (cytoplasm)

3. protoporphyrin hydrolase, EC 1.3.3.4
   3 O2 + 2 Protoporphyrinogen IX -> 6 Water + 2 Protoporphyrin  (cytoplasm)

4. Ferrochelatase, Cytosol
   Fe2+ + Protoporphyrin -> 2 proton + Protoheme  (cytoplasm)